# Lysine degradation - Brevibacillus ruminantium
KEGG pathway brum00310
Organism: Brevibacillus ruminantium (Prokaryotes > Bacteria > Bacilli > Brevibacillus)
Genes are placed on KEGG's reference pathway by orthology. The organism may not use every step.
Class: Metabolism > Amino acid metabolism

Reactions
* 5-Aminopentanoate <=> 5-Oxopentanoate. 5-Aminopentanoate + 2-Oxoglutarate <=> 5-Oxopentanoate + L-Glutamate (R02274, EC 2.6.1.48). Catalysed by 4-aminobutyrate aminotransferase / (S)-3-amino-2-methylpropionate transaminase / 5-aminovalerate transaminase: gabT (NDK47_16830).
* 5-Oxopentanoate <=> Glutarate. 5-Oxopentanoate + NAD+ + H2O <=> Glutarate + NADH + H+ (R02401, EC 1.2.1.20). Catalysed by succinate-semialdehyde dehydrogenase / glutarate-semialdehyde dehydrogenase: NDK47_04650, NDK47_26635.
* Crotonoyl-CoA => (S)-3-Hydroxybutanoyl-CoA. (S)-3-Hydroxybutanoyl-CoA <=> Crotonoyl-CoA + H2O (R03026, EC 4.2.1.17). Catalysed by enoyl-CoA hydratase: NDK47_26725.
* Acetoacetyl-CoA => Acetyl-CoA. 2 Acetyl-CoA <=> CoA + Acetoacetyl-CoA (R00238, EC 2.3.1.9). Catalysed by acetyl-CoA C-acetyltransferase: NDK47_19120, NDK47_23575, NDK47_25465, NDK47_25665, NDK47_26705, NDK47_27055.
* L-Lysine <=> D-Lysine (R00460, EC 5.1.1.10). Catalysed by amino-acid racemase: NDK47_06690.
* Enzyme N6-(dihydrolipoyl)lysine => Enzyme N6-(lipoyl)lysine. Enzyme N6-(dihydrolipoyl)lysine + NAD+ <=> Enzyme N6-(lipoyl)lysine + NADH + H+ (R07618, EC 1.8.1.4). Catalysed by dihydrolipoyl dehydrogenase: lpdA (NDK47_12605), lpdA (NDK47_15680), lpdA (NDK47_26465).
* Cadaverine => 5-Aminopentanal. Cadaverine + 2-Oxoglutarate <=> 5-Aminopentanal + L-Glutamate (R12214, EC 2.6.1.82). Catalysed by putrescine aminotransferase: NDK47_20970.
* L-Lysine <=> (3S)-3,6-Diaminohexanoate (R00461, EC 5.4.3.2). Catalysed by lysine 2,3-aminomutase: ablA (NDK47_25690).
* (S)-5-Amino-3-oxohexanoic acid => Acetoacetate + L-3-Aminobutyryl-CoA. (S)-5-Amino-3-oxohexanoic acid + Acetyl-CoA <=> L-3-Aminobutyryl-CoA + Acetoacetate (R10564, EC 2.3.1.247). Catalysed by 3-keto-5-aminohexanoate cleavage enzyme: NDK47_06300.
* Acetoacetate + Butanoyl-CoA => Acetoacetyl-CoA. Butanoyl-CoA + Acetoacetate <=> Butanoic acid + Acetoacetyl-CoA (R01365, EC 2.8.3.9). Catalysed by acetate CoA/acetoacetate CoA-transferase alpha subunit: NDK47_16845; acetate CoA/acetoacetate CoA-transferase beta subunit: NDK47_16840.
* D-Lysine <=> 6-Amino-2-oxohexanoate. D-Lysine + 2-Oxo acid <=> 6-Amino-2-oxohexanoate + D-Amino acid (R02851, EC 2.6.1.21). Catalysed by D-alanine transaminase: dat (NDK47_06860), dat (NDK47_15965).
* 4-Trimethylammoniobutanal => 4-Trimethylammoniobutanoate. 4-Trimethylammoniobutanal + NAD+ + H2O <=> 4-Trimethylammoniobutanoate + NADH + H+ (R03283, EC 1.2.1.3). Catalysed by aldehyde dehydrogenase (NAD+): NDK47_04530.
